Oxidative phosphorylation - Nitrospira sp. KM1
KEGG pathway nif00190
Organism: Nitrospira sp. KM1 (Prokaryotes > Bacteria > Nitrospirota > Nitrospira)
Projected from a reference pathway through KEGG orthologs, so not all of it need apply to this organism.
Only part of this genome's gene assignments is listed here.
Class: Metabolism > Energy metabolism

## Reactions
- Succinate + Quinone => Fumarate + Hydroquinone. Quinone + Succinate <=> Hydroquinone + Fumarate (R02164, EC 1.3.5.1). Catalysed by succinate dehydrogenase flavoprotein subunit: sdhA (W02_23080); succinate dehydrogenase iron-sulfur subunit: sdhB (W02_23070); succinate dehydrogenase cytochrome b subunit: sdhC (W02_23090).
- Ubiquinone + NADH + H+ => Ubiquinol + NAD+. Ubiquinone + NADH + H+ + 4 H+ <=> Ubiquinol + NAD+ + 4 H+ (R11945, EC 7.1.1.2). Catalysed by NADH-quinone oxidoreductase subunit A: nuoA (W02_25330), nuoA (W02_28960); NADH-quinone oxidoreductase subunit B: nuoB (W02_25320), nuoB (W02_28950); NADH-quinone oxidoreductase subunit C: nuoC (W02_25310); NADH-quinone oxidoreductase subunit D: nuoD (W02_25300); NADH-quinone oxidoreductase subunit E: nuoE (W02_28930); NADH-quinone oxidoreductase subunit F: nuoF (W02_18090), nuoF (W02_28920); NADH-quinone oxidoreductase subunit H: nuoH (W02_28900); NADH-quinone oxidoreductase subunit I: nuoI (W02_25280), nuoI (W02_28890); NADH-quinone oxidoreductase subunit J: nuoJ (W02_25270), nuoJ (W02_28880); NADH-quinone oxidoreductase subunit K: nuoK (W02_25260), nuoK (W02_28870); NADH-quinone oxidoreductase subunit L: W02_23660, W02_23670, nuoL (W02_25250), nuoL (W02_28860); NADH-quinone oxidoreductase subunit M: ndhD (W02_23680), nuoM (W02_25230), nuoM (W02_25240), nuoM (W02_28850); NADH-quinone oxidoreductase subunit N: nuoN (W02_25220), nuoN (W02_28840); NADH-quinone oxidoreductase subunit C/D: nuoCD (W02_28940).

## Other genes on the map
- qcrB (W02_02200): ubiquinol-cytochrome c reductase cytochrome b subunit [K00412]
- W02_30790: ubiquinol-cytochrome c reductase cytochrome b subunit [K00412]
- W02_14980: conserved membrane protein of unknown function, Cytochrome bd-like oxidase [K00425; EC 7.1.1.7]
- W02_15050: conserved membrane protein of unknown function, Cytochrome bd-type quinol oxidase subunit 1-like [K00425; EC 7.1.1.7]
- W02_21990: conserved membrane protein of unknown function, Cytochrome bd-like oxidase [K00425; EC 7.1.1.7]
- W02_30760: conserved membrane protein of unknown function, putative Cytochrome bd-type quinol oxidase subunit 1 [K00425; EC 7.1.1.7]
- W02_30810: conserved membrane protein of unknown function, Cytochrome bd-type quinol oxidase subunit 1-like [K00425; EC 7.1.1.7]
- ppk1 (W02_00300): polyphosphate kinase 1 [K00937; EC 2.7.4.1]
- ppa (W02_00570): Inorganic pyrophosphatase [K01507; EC 3.6.1.1]
- atpB (W02_18770): F-type H+-transporting ATPase subunit a [K02108]
- atpF (W02_18750): F-type H+-transporting ATPase subunit b [K02109]
- atpE (W02_18760): F-type H+-transporting ATPase subunit c [K02110]
- atpA (W02_26320): ATP synthase F1, alpha subunit [K02111; EC 7.1.2.2, 7.2.2.1]
- atpD (W02_26340): ATP synthase F1, beta subunit [K02112; EC 7.1.2.2, 7.2.2.1]
- atpC (W02_26350): F-type H+-transporting ATPase subunit epsilon [K02114]
- atpG (W02_26330): F-type H+-transporting ATPase subunit gamma [K02115]
- atpG (W02_31550): F-type H+-transporting ATPase subunit gamma [K02115]
- ndh (W02_17220): NADH dehydrogenase [K03885; EC 1.6.5.9]
- W02_31560: polyphosphate kinase 2 [K22468; EC 2.7.4.34]
